EMBL GEMs Aestuariimicrobium kwangyangense DSM 21549: Folate Metabolism
Organism: Aestuariimicrobium kwangyangense DSM 21549
14 reactions and 9 genes.
The model file names no subsystems; reactions are grouped by the subsystem or pathway that their identifiers have in BiGG, VMH, KEGG or MetaCyc, so a group may be only a fragment of its pathway.

1. Glycolaldehyde dehydrogenase, EC 1.2.1.21
   Glycolaldehyde + H2O + NAD+ -> Glycolate + 2 H+ + NADH  (cytosol)

2. 2-amino-4-hydroxy-6-hydroxymethyldihydropteridine diphosphokinase
   ATP + 2 Amino 4 hydroxy 6 hydroxymethyl 7 8 dihydropteridine -> AMP + H+ + 2 Amino 4 hydroxy 6 hydroxymethyl 7 8 dihydropteridine diphosphate  (cytosol)
   Genes: WP_022911191.1

3. Dihydropteroate synthase, EC 2.5.1.15
   4-Aminobenzoate + 2 Amino 4 hydroxy 6 hydroxymethyl 7 8 dihydropteridine diphosphate -> Dihydropteroate + Diphosphate  (cytosol)
   Genes: WP_022911191.1 or WP_051139842.1

4. Aminomethyltransferase, EC 2.1.2.10
   5-Formyltetrahydrofolate + H+ -> H2O + 5,10-Methenyltetrahydrofolate  (cytosol)
   Genes: WP_022909668.1

5. Methenyltetrahydrofolate cyclohydrolase, EC 3.5.4.9
   H2O + 5,10-Methenyltetrahydrofolate <-> 10-Formyltetrahydrofolate + H+  (cytosol)
   Genes: WP_022910114.1

6. Formyltetrahydrofolate deformylase, EC 3.5.1.10
   10-Formyltetrahydrofolate + H2O -> Formate + H+ + 5,6,7,8-Tetrahydrofolate  (cytosol)
   Genes: WP_026378113.1

7. Glycine Cleavage System, EC 2.1.2.10
   Glycine + NAD+ + 5,6,7,8-Tetrahydrofolate -> CO2 + 5,10-Methylenetetrahydrofolate + NADH + Ammonium  (cytosol)
   Genes: WP_022910088.1

8. Methylenetetrahydrofolate dehydrogenase (NADP), EC 1.5.1.5
   5,10-Methylenetetrahydrofolate + NADP+ <-> 5,10-Methenyltetrahydrofolate + NADPH  (cytosol)
   Genes: WP_022910114.1

9. Tetrahydrofolate aminomethyltransferase, EC 2.1.2.10
   H2O + 5,10-Methenyltetrahydrofolate -> 5-Formyltetrahydrofolate + H+  (cytosol)
   Genes: WP_022909408.1

10. 5 formethyltetrahydrofolate cyclo ligase, EC 6.3.3.2
   5-Formyltetrahydrofolate + ATP -> ADP + 5,10-Methenyltetrahydrofolate + Phosphate  (cytosol)
   Genes: WP_051139625.1

11. Methylenetetrahydrofolate dehydrogenase  NAD, EC 1.5.1.15
   5,10-Methylenetetrahydrofolate + NAD+ -> 5,10-Methenyltetrahydrofolate + NADH  (cytosol)
   Genes: WP_022910114.1

12. 5,10-methylenetetrahydrofolate reductase (NADH), EC 1.5.1.20
   2 H+ + 5,10-Methylenetetrahydrofolate + NADH -> 5-Methyltetrahydrofolate + NAD+  (cytosol)
   Genes: WP_040437909.1

13. 5,10-methylenetetrahydrofolate reductase (NADH), EC 1.5.1.20
   H+ + 5,10-Methylenetetrahydrofolate + NADH -> 5-Methyltetrahydrofolate + NAD+  (cytosol)
   Genes: WP_040437909.1

14. 5 10 methylenetetrahydrofolatereductase  NADPH, EC 1.5.1.20
   2 H+ + 5,10-Methylenetetrahydrofolate + NADPH -> 5-Methyltetrahydrofolate + NADP+  (cytosol)
   Genes: WP_040437909.1